MapMan bin: Coenzyme metabolism > iron-sulfur cluster assembly machinery > mitochondrial ISC system > transfer phase
Species: Coffea canephora
Database: MapMan bin assignment (PLAZA 5.0)
Identifier: 7.11.2.2
Parent bin: Coenzyme metabolism > iron-sulfur cluster assembly machinery > mitochondrial ISC system
Child terms with annotated genes: Coenzyme metabolism > iron-sulfur cluster assembly machinery > mitochondrial ISC system > transfer phase > scaffold protein (ISC-A) (3); Coenzyme metabolism > iron-sulfur cluster assembly machinery > mitochondrial ISC system > transfer phase > scaffold protein (NFU4/5) (1); Coenzyme metabolism > iron-sulfur cluster assembly machinery > mitochondrial ISC system > transfer phase > assembly factor (INDL) (1); Coenzyme metabolism > iron-sulfur cluster assembly machinery > mitochondrial ISC system > transfer phase > assembly factor (IBA57) (1); Coenzyme metabolism > iron-sulfur cluster assembly machinery > mitochondrial ISC system > transfer phase > chaperone (HSCA) (2); Coenzyme metabolism > iron-sulfur cluster assembly machinery > mitochondrial ISC system > transfer phase > chaperone (HSCB) (1)

Coenzyme metabolism > iron-sulfur cluster assembly machinery > mitochondrial ISC system > transfer phase > scaffold protein (ISC-A) (3):
- Cc00_g28380
- Cc02_g09640
- Cc05_g02390

Coenzyme metabolism > iron-sulfur cluster assembly machinery > mitochondrial ISC system > transfer phase > scaffold protein (NFU4/5) (1):
Cc02_g09830

Coenzyme metabolism > iron-sulfur cluster assembly machinery > mitochondrial ISC system > transfer phase > assembly factor (INDL) (1):
- Cc01_g18660

Coenzyme metabolism > iron-sulfur cluster assembly machinery > mitochondrial ISC system > transfer phase > assembly factor (IBA57) (1):
- Cc08_g13230

Coenzyme metabolism > iron-sulfur cluster assembly machinery > mitochondrial ISC system > transfer phase > chaperone (HSCA) (2):
Cc02_g20600, Cc07_g07860

Coenzyme metabolism > iron-sulfur cluster assembly machinery > mitochondrial ISC system > transfer phase > chaperone (HSCB) (1):
Cc06_g06850
